# Zfp42
Organism: Mus musculus (translated from human by orthology)
Evidence: text mining, prediction, high-throughput screens or automatic expansion of pathway diagrams; not curated as such by hand
Identifier: E9QK22

Text-mined or predicted regulation:
Nr0b1 (Nuclear receptor subfamily 0 group B member 1) represses transcription of Zfp42 [ExTRI, GEREDB; PMID 19528230]
Znf263 (Zinc finger protein 263) induces transcription of Zfp42 [ExTRI; PMID 20232320]
Transcription factors without a cited paper, each regulates transcription of Zfp42: Atf2 [ReMap, DoRothEA confidence D]; Cebpa, Ctcf, Egr1, Foxa1, Gata2, Stat1, Tfap2c [PAZAR, DoRothEA confidence D]